# Cell cycle organisation > cytokinesis > preprophase microtubule organization > TON1-TRM-PP2A (TTP) preprophase band formation complex > component TRM

Organism: Brassica rapa
Source: MapMan bin assignment (PLAZA 5.0)

Genes assigned to this bin (6):
BraA02t05280Z, BraA02t06961Z, BraA03t12452Z, BraA05t23155Z, BraA08t34963Z, BraA10t44407Z

Identifier: 13.4.1.2.2
Parent bin: Cell cycle organisation > cytokinesis > preprophase microtubule organization > TON1-TRM-PP2A (TTP) preprophase band formation complex
